MapMan bin: Protein modification > phosphorylation > CAMK protein kinase superfamily > SNF1-related protein kinase (SnRK3)
Species: Dioscorea dumetorum
Database: MapMan bin assignment (PLAZA 5.0)
Identifier: 18.4.5.3
Parent bin: Protein modification > phosphorylation > CAMK protein kinase superfamily

Genes assigned to this bin (31):
DDU272G0534, DDU788G0030, DDU521G0424, DDU059G0104, DDU506G0314, DDU565G0219, DDU521G0112, DDU341G0009, DDU479G0133, DDU221G0013, DDU721G0108, DDU655G0001, DDU500G0102, DDU314G0392, DDU556G1375, DDU272G0289, DDU272G0179, DDU655G0021, DDU232G0022, DDU232G0018, DDU063G0006, DDU613G0694, DDU826G0018, DDU029G0142, DDU775G0048,
DDU170G0022, DDU156G0018, DDU059G0073, DDU256G0493, DDU059G0128, DDU477G0249
